Organism: Methanohalobium evestigatum Z-7303. Proteins placed by automatic annotation (unreviewed entries).

Sub-pathway: L-threonine from L-aspartate
Step 1 of 5: aspartate kinase (EC 2.7.2.4). Genes: Metev_2027 (D7EBL4)
  L-aspartate + ATP = 4-phospho-L-aspartate + ADP [RHEA:23776]
Step 2 of 5: aspartate-semialdehyde dehydrogenase (EC 1.2.1.11). Genes: asd (Metev_2211, D7EAN8)
  L-aspartate 4-semialdehyde + phosphate + NADP(+) = 4-phospho-L-aspartate + NADPH + H(+) [RHEA:24284]
Step 5 of 5: threonine synthase (EC 4.2.3.1). Genes: Metev_1932 (D7EA91)
  O-phospho-L-homoserine + H2O = L-threonine + phosphate [RHEA:10840]

Not placed at a step:
Other members. Genes: Metev_0891 (D7E8W7)

Pathway: L-threonine biosynthesis (amino-acid biosynthesis) in Methanohalobium evestigatum Z-7303.
